Circadian rhythm - fly - Chiloscyllium plagiosum (whitespotted bambooshark)
KEGG pathway cpla04711
Organism: Chiloscyllium plagiosum (whitespotted bambooshark) (Eukaryotes > Animals > other Vertebrates > Cartilaginous fishes)
Projected from a reference pathway through KEGG orthologs, so not all of it need apply to this organism.
Class: Organismal Systems > Environmental adaptation

Circadian rhythm is an internal biological clock, which enables to sustain an approximately 24-hour rhythm in the absence of environmental cues. In the fruit fly Drosophila melanogaster, seven genes that contribute to the central clock function are known: period (per), timeless (tim), Clock (Clk), cycle (cyc), vrille (vri), double-time (dbt), and shaggy (sgg). The core of the circadian clock consists of molecular feedback loops where per and tim gene products (PER and TIM proteins) eventually turn off their own transcription. The CLK/CYC heterodimer activates transcription of per and tim genes, while the PER and TIM repressor proteins accumulate in the cytoplasm. After nuclear entry of PER and TIM, transcription is inhibited by direct binding of the PER/TIM heterodimer to the CLK/CYC heterodimer. This shutoff lasts until the PER and TIM proteins are degraded allowing a new round of transcription to occur.

[Interactions and regulation (reference wiring, genes placed by orthology)]
122542245 [CSNK1E] phosphorylates per2.
per2 activates the complex of 122542245 [CSNK1E] + per2.
The complex of 122542245 [CSNK1E] + per2 changes state to the complex of 122542245 [CSNK1E] + per2.
The complex of 122542245 [CSNK1E] + per2 changes state to the complex of 122542245 [CSNK1E] + per2.
The complex of 122542245 [CSNK1E] + per2 inhibits the complex of bmal1a + clocka.
The complex of bmal1a + clocka induces expression of per2 and 122562309 [HLF].
122562309 [HLF] induces expression of clocka and bmal1a.
atxn2 indirectly activates per2.

[Genes]
clocka (122550104): circadian locomoter output cycles protein kaput isoform X1 [K02223; EC 2.3.1.48]
bmal1a (122557722): aryl hydrocarbon receptor nuclear translocator-like protein 1 isoform X1 [K02296]
per2 (122555832): period circadian protein homolog 2 isoform X1 [K02633]
gsk3ba (122555232): glycogen synthase kinase-3 beta [K03083; EC 2.7.11.26]
122542245: casein kinase I [K08960; EC 2.7.11.1]
122562309: hepatic leukemia factor-like isoform X1 [K09057]
atxn2 (122562651): ataxin-2 [K23625]
